Protein ubiquitination in Anaerobacterium chartisolvens

Class: Protein modification. Proteins placed by automatic annotation (unreviewed entries).

Other members. Genes: DFR58_1593 (A0A369ACR1)
